Ubiquinone and other terpenoid-quinone biosynthesis - Nitrosopumilus adriaticus
KEGG pathway nin00130
Organism: Nitrosopumilus adriaticus (Prokaryotes > Archaea > Nitrososphaerota > Nitrosopumilus)
The steps and any description are KEGG's general ones. This genome's genes are matched to them by orthology.
Class: Metabolism > Metabolism of cofactors and vitamins

[Reactions]
- 2-Methoxy-6-all-trans-polyprenyl-1,4-benzoquinol => 5-Methoxy-2-methyl-3-(all-trans-polyprenyl)benzene-1,4-diol. S-Adenosyl-L-methionine + 2-Methoxy-6-all-trans-polyprenyl-1,4-benzoquinol <=> S-Adenosyl-L-homocysteine + 5-Methoxy-2-methyl-3-(all-trans-polyprenyl)benzene-1,4-diol (R09737, EC 2.1.1.201). Catalysed by demethylmenaquinone methyltransferase / 2-methoxy-6-polyprenyl-1,4-benzoquinol methylase: NADRNF5_0623.
- 1,4-Dihydroxy-2-naphthoate + all-trans-Polyprenyl diphosphate => Demethylmenaquinol. all-trans-Polyprenyl diphosphate + 1,4-Dihydroxy-2-naphthoate <=> Demethylmenaquinol + Diphosphate + CO2 (R10757, EC 2.5.1.74). Catalysed by 1,4-dihydroxy-2-naphthoate polyprenyltransferase: NADRNF5_1055.
- Demethylmenaquinol => Menaquinol. Demethylmenaquinol + S-Adenosyl-L-methionine <=> Menaquinol + S-Adenosyl-L-homocysteine (R09736, EC 2.1.1.163). Catalysed by demethylmenaquinone methyltransferase / 2-methoxy-6-polyprenyl-1,4-benzoquinol methylase: NADRNF5_0623.
- 4-Hydroxy-3-polyprenylbenzoate => 2-Polyprenylphenol. 2-Polyprenylphenol + CO2 <=> 4-Hydroxy-3-polyprenylbenzoate (R04985, EC 4.1.1.98). Catalysed by 4-hydroxy-3-polyprenylbenzoate decarboxylase: NADRNF5_1623; flavin prenyltransferase: NADRNF5_1306.
- 3-[(1-Carboxyvinyl)oxy]benzoate => 6-Amino-6-deoxyfutalosine. S-Adenosyl-L-methionine + 3-[(1-Carboxyvinyl)oxy]benzoate + H2O <=> 6-Amino-6-deoxyfutalosine + L-Methionine + HCO3- (R10667, EC 2.5.1.120). Catalysed by aminodeoxyfutalosine synthase: NADRNF5_1389.
- Dehypoxanthine futalosine => Cyclic dehypoxanthine futalosine. Dehypoxanthine futalosine + S-Adenosyl-L-methionine <=> Cyclic dehypoxanthine futalosine + 5'-Deoxyadenosine + L-Methionine (R08588, EC 1.21.98.1). Catalysed by cyclic dehypoxanthinyl futalosine synthase: NADRNF5_1624.
- 2-Polyprenyl-6-methoxy-1,4-benzoquinone + S-Adenosyl-L-methionine <=> 2-Polyprenyl-3-methyl-6-methoxy-1,4-benzoquinone + S-Adenosyl-L-homocysteine (R08774). Catalysed by demethylmenaquinone methyltransferase / 2-methoxy-6-polyprenyl-1,4-benzoquinol methylase: NADRNF5_0623.
